Vitamin B6 metabolism - Paracoccus liaowanqingii
KEGG pathway plia00750
Organism: Paracoccus liaowanqingii (Prokaryotes > Bacteria > Alphaproteobacteria > Paracoccus)
Derived from the reference map by orthology, which does not show that the pathway is active here.
Only part of this genome's gene assignments is listed here.
Class: Metabolism > Metabolism of cofactors and vitamins

Pyridoxal phosphate biosynthesis, erythrose-4P => pyridoxal-P (module M00124, partly present)
1. D-Erythrose 4-phosphate <=> 4-Phospho-D-erythronate. Reaction R01825.
2. 4-Phospho-D-erythronate <=> 2-Oxo-3-hydroxy-4-phosphobutanoate. Reaction R04210.
3. 2-Oxo-3-hydroxy-4-phosphobutanoate <=> O-Phospho-4-hydroxy-L-threonine. O-Phospho-4-hydroxy-L-threonine + 2-Oxoglutarate <=> 2-Oxo-3-hydroxy-4-phosphobutanoate + L-Glutamate (R05085, EC 2.6.1.52). Catalysed by phosphoserine aminotransferase: E4191_14520.
4. O-Phospho-4-hydroxy-L-threonine => 2-Amino-3-oxo-4-phosphonooxybutyrate. O-Phospho-4-hydroxy-L-threonine + NAD+ <=> 2-Amino-3-oxo-4-phosphonooxybutyrate + NADH + H+ (R05681, EC 1.1.1.262). Catalysed by 4-hydroxythreonine-4-phosphate dehydrogenase: pdxA (E4191_13760), E4191_23435.
5. 2-Amino-3-oxo-4-phosphonooxybutyrate => 3-Amino-2-oxopropyl phosphate. 2-Amino-3-oxo-4-phosphonooxybutyrate <=> 3-Amino-2-oxopropyl phosphate + CO2 (R07406, EC 1.1.1.262). Catalysed by 4-hydroxythreonine-4-phosphate dehydrogenase: pdxA, E4191_23435.
6. 3-Amino-2-oxopropyl phosphate => Pyridoxine phosphate. 3-Amino-2-oxopropyl phosphate + 1-Deoxy-D-xylulose 5-phosphate <=> Pyridoxine phosphate + Orthophosphate + 2 H2O (R05838, EC 2.6.99.2). Catalysed by pyridoxine 5-phosphate synthase: E4191_01910.
7. Pyridoxine phosphate => Pyridoxal phosphate. Pyridoxine phosphate + Oxygen <=> Hydrogen peroxide + Pyridoxal phosphate (R00278, EC 1.4.3.5). Catalysed by pyridoxamine 5'-phosphate oxidase: pdxH (E4191_06970), E4191_18555.

Further reactions
  O-Phospho-4-hydroxy-L-threonine => 4-Hydroxy-L-threonine. O-Phospho-4-hydroxy-L-threonine + H2O <=> 4-Hydroxy-L-threonine + Orthophosphate (R05086, EC 4.2.3.1). Catalysed by threonine synthase: E4191_03225.
  Pyridoxal => Pyridoxal phosphate. ATP + Pyridoxal <=> ADP + Pyridoxal phosphate (R00174, EC 2.7.1.35). Catalysed by pyridoxine kinase: pdxY (E4191_02375).
  Pyridoxine <=> Pyridoxal. Pyridoxine + Oxygen <=> Pyridoxal + Hydrogen peroxide (R01711, EC 1.4.3.5). Catalysed by pyridoxamine 5'-phosphate oxidase: pdxH, E4191_18555.
  Pyridoxine => Pyridoxine phosphate. ATP + Pyridoxine <=> ADP + Pyridoxine phosphate (R01909, EC 2.7.1.35). Catalysed by pyridoxine kinase: pdxY.
  Pyridoxamine phosphate => Pyridoxal phosphate. Pyridoxamine phosphate + H2O + Oxygen <=> Pyridoxal phosphate + Ammonia + Hydrogen peroxide (R00277, EC 1.4.3.5). Catalysed by pyridoxamine 5'-phosphate oxidase: pdxH, E4191_18555.
  Pyridoxamine <=> Pyridoxal. Pyridoxamine + H2O + Oxygen <=> Pyridoxal + Ammonia + Hydrogen peroxide (R01710, EC 1.4.3.5). Catalysed by pyridoxamine 5'-phosphate oxidase: pdxH, E4191_18555.
  Pyridoxamine => Pyridoxamine phosphate. ATP + Pyridoxamine <=> ADP + Pyridoxamine phosphate (R02493, EC 2.7.1.35). Catalysed by pyridoxine kinase: pdxY.
